Amino sugar and nucleotide sugar metabolism in Pseudomonas silesiensis
Subsystem of 1853130.6 (emmamglass/ProbioticsAndWomensHealth), a genome-scale metabolic model of Pseudomonas silesiensis. It holds 19 reactions and 22 genes.
The model file names no subsystems; reactions are grouped by the subsystem or pathway that their identifiers have in BiGG, VMH, KEGG or MetaCyc, so a group may be only a fragment of its pathway.
Gene identifiers with a prefix, such as psil:PMA3_25505, appear to be sequence matches in KEGG and can belong to other species.

reaction | equation | compartment | EC | gene rule | PMID
rxn32450_c: Phosphoglucosamine Mutase | D-Glucosamine phosphate <-> D-Glucosamine1-phosphate | cytosol | 5.4.2.10 | psil:PMA3_25505 | -
rxn30020_c: Glucosamine-1-Phosphate N-Acetyltransferase | Acetyl-CoA + D-Glucosamine1-phosphate -> CoA + H+ + N-Acetyl-D-glucosamine1-phosphate | cytosol | 2.3.1.157 | aul:DCC27_006030 or psil:PMA3_29970 | -
rxn30068_c: Udp-N-Acetylglucosamine Diphosphorylase | N-Acetyl-D-glucosamine1-phosphate + UTP <-> PPi + UDP-N-acetylglucosamine | cytosol | 2.7.7.23 | aul:DCC27_006030 or psil:PMA3_29970 | -
rxn16543_c: Udp-N-Acetylglucosamine Hydro-Lyase (Inverting; Udp-2-Acetamido-2,6-Dideoxy-Beta-L-Arabino-Hexos-4-Ulose-Forming) | UDP-N-acetylglucosamine -> UDP-2-acetamido-2,6-dideoxy-beta-L-arabino-4-hexulose + H2O | cytosol | 4.2.1.115 | psil:PMA3_08485 or halp:DOS48_05285 | -
rxn16666_c: Udp-4-Amino-4,6-Dideoxy-N-Acetyl-Beta-L-Altrosamine:2-Oxoglutarate Aminotransferase | UDP-2-acetamido-4-amino-2,4,6-trideoxy-beta-L-altrose + 2-Oxoglutarate <-> L-Glutamate + UDP-2-acetamido-2,6-dideoxy-beta-L-arabino-4-hexulose | cytosol | 2.6.1.92 | psyt:DSAG12_01861 | -
rxn00461_c: Phosphoenolpyruvate:Udp-N-Acetyl-D-Glucosamine 1-Carboxyvinyl-Transferase | UDP-N-acetylglucosamine + Phosphoenolpyruvate -> UDP-N-acetylglucosamine enolpyruvate + Phosphate | cytosol | 2.5.1.7 | mpli:E1742_16830 or psil:PMA3_25025 | -
rxn02285_c: UDP-N-acetylmuramate:NADP+ oxidoreductase | NADP + UDP-MurNAc <-> NADPH + H+ + UDP-N-acetylglucosamine enolpyruvate | cytosol | 1.1.1.158, 1.3.1.98 | psil:PMA3_06180 | -
rxn02284_c: UDP-N-acetylmuramate:NADP+ oxidoreductase | UDP-MurNAc + NAD <-> NADH + H+ + UDP-N-acetylglucosamine enolpyruvate | cytosol | 1.1.1.158, 1.3.1.98 | psil:PMA3_06180 | -
rxn00297_c: UDP-N-acetyl-D-glucosamine 2-epimerase | UDP-N-acetylglucosamine <-> UDP-N-acetyl-D-mannosamine | cytosol | 5.1.3.14 | psil:PMA3_16885 | -
rxn07476_c: Udp-4-Deoxy-4-Formamido-L-Arabinose:Undecaprenyl-Phosphate 4-Deoxy-4-Formamido-L-Arabinosyltransferase | Undecaprenylphosphate + UDP-L-Ara4FN + H+ <-> Undecaprenyl phosphate alpha-L-Ara4FN + UDP | cytosol | 2.4.2.-, 2.7.8.30 | acii:C4901_01075 | -
rxn02432_c: CDP-4-dehydro-3,6-dideoxy-D-glucose:NAD+ 3-oxydoreductase | CDP-4-dehydro-3,6-dideoxy-D-glucose + H2O + NAD <-> CDP-4-dehydro-6-deoxy-D-glucose + NADH + H+ | cytosol | 1.17.1.1 | psed:DM292_13530 or psil:PMA3_29070 | -
rxn02433_c: CDP-4-dehydro-3,6-dideoxy-D-glucose:NADP+ 3-oxydoreductase | H2O + NADP + CDP-4-dehydro-3,6-dideoxy-D-glucose <-> NADPH + H+ + CDP-4-dehydro-6-deoxy-D-glucose | cytosol | 1.17.1.1 | psed:DM292_13530 or psil:PMA3_29070 | -
rxn15005_c: chitobiose N-acetylglucosaminohydrolase | Chitobiose + H2O <-> 2 N-Acetyl-beta-D-glucosamine | cytosol | 3.2.1.52 | pth:PTH_2281 or psil:PMA3_08640 or rmr:Rmar_0925 | -
rxn15535_c: Protein-N(pai)-phosphohistidine:sugar N(pai)-phosphotransferase | N-Acetyl-beta-D-glucosamine + Protein N-pros-phosphohistidine <-> N-Acetyl-D-glucosamine 6-phosphate + Protein histidine | cytosol | 2.7.1.69 | psil:PMA3_24085 | -
rxn01506_c: N-Acetyl-D-glucosamine 6-phosphate 2-epimerase | N-Acetyl-D-glucosamine 6-phosphate <-> N-Acetylmannosamine 6-phosphate | cytosol | 5.1.3.9 | lbo:LBWT_22030 | -
rxn15061_c: D-Glucosamine-6-Phosphate Aminohydrolase (Ketol Isomerizing) | H2O + D-Glucosamine phosphate <-> NH3 + 6-O-phosphonato-beta-D-fructofuranose | cytosol | 3.5.99.6 | fjg:BB050_03360 | -
rxn16675_c: UDP-2,4-bis(acetamido)-2,4,6-trideoxy-beta-L-altropyranose hydrolase | UDP-2,4-bis(acetamido)-2,4,6-trideoxy-beta-L-altropyranose + H2O <-> 2,4-Bis(acetamido)-2,4,6-trideoxy-beta-L-altropyranose + UDP | cytosol | 3.6.1.57 | btrm:SAMEA390648700507 | -
rxn16682_c: phosphoenolpyruvate:2,4-bis(acetylamino)-2,4,6-trideoxy-beta-L-altropyranose transferase (phosphate-hydrolysing, 2,7-acetylamino-transfering, 2-carboxy-2-oxoethyl-forming) | 2,4-Bis(acetamido)-2,4,6-trideoxy-beta-L-altropyranose + H2O + Phosphoenolpyruvate -> 5,7-Bis(acetylamino)-3,5,7,9-tetradeoxy-L-glycero-alpha-L-manno-2-nonulopyranosonic acid + Phosphate | cytosol | 2.5.1.97 | cste:H3L98_05395 | -
rxn16684_c: CTP:pseudaminate cytidylyltransferase | 5,7-Bis(acetylamino)-3,5,7,9-tetradeoxy-L-glycero-alpha-L-manno-2-nonulopyranosonic acid + CTP -> CMP-5,7-diacetamido-3,5,7,9-tetradeoxy-L-glycero-alpha-L-manno-non-2-ulopyranosonate + PPi + H+ | cytosol | 2.7.7.81 | psil:PMA3_08475 | -